Organism: Lawsonella clevelandensis. Proteins placed by automatic annotation (unreviewed entries).

Sub-pathway: (R)-pantoate from 3-methyl-2-oxobutanoate
Step 1 of 2: 3-methyl-2-oxobutanoate hydroxymethyltransferase (EC 2.1.2.11). Genes: panB (LC603019_00978, A0A0M3TBR3)
  (6R)-5,10-methylene-5,6,7,8-tetrahydrofolate + 3-methyl-2-oxobutanoate + H2O = 2-dehydropantoate + (6S)-5,6,7,8-tetrahydrofolate [RHEA:11824]

Sub-pathway: beta-alanine from L-aspartate
Step 1 of 1: aspartate 1-decarboxylase (EC 4.1.1.11). Genes: panD (LC603019_00981, A0A5E3ZXI9)
  L-aspartate + H(+) = beta-alanine + CO2 [RHEA:19497]

Sub-pathway: (R)-pantothenate from (R)-pantoate and beta-alanine
Step 1 of 1: pantoate--beta-alanine ligase (AMP-forming) (EC 6.3.2.1). Genes: panC_1 (LC603019_00980, A0A5E3ZXM4), panC_2 (LC603019_01172, A0A5E3ZZ16)
  (R)-pantoate + beta-alanine + ATP = (R)-pantothenate + AMP + diphosphate + H(+) [RHEA:10912]

Pathway: (R)-pantothenate biosynthesis (cofactor biosynthesis) in Lawsonella clevelandensis.
